Xylene degradation - Bacillus infantis
KEGG pathway bif00622
Organism: Bacillus infantis (Prokaryotes > Bacteria > Bacilli > Bacillus)
Genes are placed on KEGG's reference pathway by orthology. The organism may not use every step.
Class: Metabolism > Xenobiotics biodegradation and metabolism

## Reactions
4-Methylbenzyl alcohol => p-Tolualdehyde. 4-Methylbenzyl alcohol + NAD+ <=> p-Tolualdehyde + NADH + H+ (R05282, EC 1.1.1.90). Catalysed by aryl-alcohol dehydrogenase: N288_02325.
2-Methylbenzyl alcohol => 2-Methylbenzaldehyde. 2-Methylbenzyl alcohol + NAD+ <=> 2-Methylbenzaldehyde + NADH + H+ (R05348, EC 1.1.1.90). Catalysed by aryl-alcohol dehydrogenase: N288_02325.
3-Methylbenzyl alcohol => 3-Methylbenzaldehyde. 3-Methylbenzyl alcohol + NAD+ <=> 3-Methylbenzaldehyde + NADH + H+ (R05347, EC 1.1.1.90). Catalysed by aryl-alcohol dehydrogenase: N288_02325.
4-Methylcatechol => 2-Hydroxy-5-methyl-cis,cis-muconic semialdehyde. 4-Methylcatechol + Oxygen <=> 2-Hydroxy-5-methyl-cis,cis-muconic semialdehyde (R05295, EC 1.13.11.2). Catalysed by catechol 2,3-dioxygenase: N288_13010.
2-Hydroxy-5-methyl-cis,cis-muconate <=> 2-Oxo-5-methyl-cis-muconate (R05389, EC 5.3.2.6). Catalysed by 4-oxalocrotonate tautomerase: N288_24015.
2,3-Dihydroxytoluene => 2-Hydroxy-6-keto-2,4-heptadienoate. 2,3-Dihydroxytoluene + Oxygen <=> 2-Hydroxy-6-keto-2,4-heptadienoate (R04089, EC 1.13.11.2). Catalysed by catechol 2,3-dioxygenase: N288_13010.
